# Chlorocyclohexane and chlorobenzene degradation - eko
KEGG pathway eko00361
Organism: eko
Projected from a reference pathway through KEGG orthologs, so not all of it need apply to this organism.
Class: Metabolism > Xenobiotics biodegradation and metabolism

[Reactions]
2,5-Dichloro-carboxymethylenebut-2-en-4-olide => 2,5-Dichloro-4-oxohex-2-enedioate. 2,5-Dichloro-carboxymethylenebut-2-en-4-olide + H2O <=> 2,5-Dichloro-4-oxohex-2-enedioate (R06835, EC 3.1.1.45). Catalysed by carboxymethylenebutenolidase: EKO11_0714, EKO11_4527.
cis-2-Chloro-4-carboxymethylenebut-2-en-1,4-olide => 2-Chloromaleylacetate. cis-2-Chloro-4-carboxymethylenebut-2-en-1,4-olide + H2O <=> 2-Chloromaleylacetate (R05511, EC 3.1.1.45). Catalysed by carboxymethylenebutenolidase: EKO11_0714, EKO11_4527.
trans-4-Carboxymethylenebut-2-en-4-olide => 2-Maleylacetate. trans-4-Carboxymethylenebut-2-en-4-olide + H2O <=> 2-Maleylacetate (R06838, EC 3.1.1.45). Catalysed by carboxymethylenebutenolidase: EKO11_0714, EKO11_4527.
cis-4-Carboxymethylenebut-2-en-4-olide => 2-Maleylacetate. cis-4-Carboxymethylenebut-2-en-4-olide + H2O <=> 2-Maleylacetate (R03893, EC 3.1.1.45). Catalysed by carboxymethylenebutenolidase: EKO11_0714, EKO11_4527.
Protoanemonin => cis-Acetylacrylate. Protoanemonin + H2O <=> cis-Acetylacrylate (R05510, EC 3.1.1.45). Catalysed by carboxymethylenebutenolidase: EKO11_0714, EKO11_4527.
2,3,5-Trichlorodienelactone => 2,3,5-Trichloromaleylacetate. 2,3,5-Trichlorodienelactone + H2O <=> 2,3,5-Trichloromaleylacetate (R09136, EC 3.1.1.45). Catalysed by carboxymethylenebutenolidase: EKO11_0714, EKO11_4527.
